MapMan bin: Protein biosynthesis > mRNA quality control > NMD Nonsense-Mediated Decay > eRF1-eRF3 aberrant mRNA detection complex > component eRF1
Species: Brassica napus
Database: MapMan bin assignment (PLAZA 5.0)
Identifier: 17.3.2.1.1
Parent bin: Protein biosynthesis > mRNA quality control > NMD Nonsense-Mediated Decay > eRF1-eRF3 aberrant mRNA detection complex

Genes assigned to this bin (7):
- A06p39490
- A08p32550
- A09p03110
- C02p56180
- C07p38780
- C08p15740
- C09p03270
